A KEGG organism pathway
Organism: Brettanomyces nanus (Eukaryotes > Fungi > Ascomycetes > Pichiomycetes)
The steps and any description are KEGG's general ones. This genome's genes are matched to them by orthology.

Interactions and regulation (reference wiring, genes placed by orthology)
FOA43_000992 [PAN2] binds FOA43_002307 [PAN3].
FOA43_004282 [PABPC]/FOA43_001213 [PABPC] activates FOA43_002307 [PAN3] by binding.
FOA43_004282 [PABPC]/FOA43_001213 [PABPC] activates FOA43_000551 [CNOT7_8].

Genes
FOA43_004639: uncharacterized protein [K12584; EC 3.6.1.59]
FOA43_003286: uncharacterized protein [K07573]
FOA43_001676: uncharacterized protein [K03679]
FOA43_003279: uncharacterized protein [K03681]
FOA43_000669: uncharacterized protein [K12586]
FOA43_000983: uncharacterized protein [K11600]
FOA43_000819: uncharacterized protein [K12590]
FOA43_001358: uncharacterized protein [K03678]
DIS3 (FOA43_003131): exosome catalytic subunit dis3 [K12585; EC 3.1.13.-]
FOA43_002230: uncharacterized protein [K12591; EC 3.1.13.-]
MTR4 (FOA43_000561): ATP-dependent RNA helicase mtr4 [K12598; EC 5.6.2.6]
FOA43_000330: uncharacterized protein [K12599; EC 5.6.2.6]
FOA43_001151: uncharacterized protein [K12600]
FOA43_003031: uncharacterized protein [K12601]
FOA43_003931: uncharacterized protein [K12603; EC 3.1.13.4]
FOA43_003932: uncharacterized protein [K12603; EC 3.1.13.4]
FOA43_000555: uncharacterized protein [K12604]
FOA43_000355: uncharacterized protein [K12605]
FOA43_003075: uncharacterized protein [K12580]
FOA43_001763: uncharacterized protein [K12580]
FOA43_003143: uncharacterized protein [K10643; EC 2.3.2.27]
FOA43_000551: uncharacterized protein [K12581]
RCD1 (FOA43_002111): Cell differentiation protein rcd1 [K12606]
FOA43_000487: uncharacterized protein [K12608]
FOA43_000342: uncharacterized protein [K12609]
FOA43_002126: uncharacterized protein [K12609]
FOA43_004282: uncharacterized protein [K13126]
FOA43_001213: uncharacterized protein [K13126]
FOA43_000992: uncharacterized protein [K12571; EC 3.1.13.4]
FOA43_002307: uncharacterized protein [K12572]
FOA43_003138: uncharacterized protein [K12612]
FOA43_001478: uncharacterized protein [K12613; EC 3.6.1.62]
DHH1 (FOA43_001651): DExD/H-box ATP-dependent RNA helicase dhh1 [K12614; EC 5.6.2.7]
FOA43_001662: uncharacterized protein [K12615]
FOA43_000278: uncharacterized protein [K12617]
FOA43_002282: uncharacterized protein [K12618; EC 3.1.13.-]
FOA43_000147: uncharacterized protein [K12619; EC 3.1.13.-]
FOA43_004242: uncharacterized protein [K12620]
FOA43_003646: uncharacterized protein [K12622]
FOA43_004264: uncharacterized protein [K12624]
FOA43_000700: uncharacterized protein [K12626]
ENO1 (FOA43_004398): phosphopyruvate hydratase [K01689; EC 4.2.1.11]
FOA43_004234: uncharacterized protein [K00850; EC 2.7.1.11]
PFK2 (FOA43_002054): phosphofructokinase beta-subunit [K00850; EC 2.7.1.11]
SSC1 (FOA43_002878): Hsp70 ATPase ssc1 [K04043]
FOA43_000744: uncharacterized protein [K04043]
HSP60 (FOA43_003660): chaperonin [K04077; EC 5.6.1.7]

The pathway described above: RNA degradation - Brettanomyces nanus
KEGG pathway bnn03018
Class: Genetic Information Processing > Folding, sorting and degradation
